Organism: Methylotenera versatilis 301, genome GCF_000093025.1 (Betaproteobacteria); 8 of 9 orthologous groups of one pathway present.

- FolE2, GTP cyclohydrolase II (COG1469; EC 3.5.4.16): M301_RS03160 (WP_013147315.1, 267 aa), M301_RS07170 (WP_013148102.1, 291 aa)
- NIF3, GTP cyclohydrolase II (COG0327; EC 3.5.4.16): M301_RS01635 (WP_013147020.1, 249 aa)
- PhoA, Alkaline phosphatase (COG1785; EC 3.1.3.1): M301_RS03965 (WP_013147466.1, 667 aa)
- FolB, Dihydroneopterin aldolase (COG1539; EC 4.1.2.25): M301_RS12580 (WP_013149163.1, 116 aa)
- FolK, 7,8-dihydro-6-hydroxymethylpterin-pyrophosphokinase (COG0801; EC 2.7.6.3): M301_RS10885 (WP_013148832.1, 163 aa)
- FolP, Dihydropteroate synthase (COG0294; EC 2.5.1.15): M301_RS04900 (WP_013147651.1, 480 aa), M301_RS10095 (WP_013148676.1, 285 aa)
- FolC, Folylpolyglutamate synthase/Dihydrofolate synthase (COG0285; EC 6.3.2.12;EC 6.3.2.17): M301_RS06025 (WP_041359368.1, 428 aa)
- FolA, Dihydrofolate reductase (COG0262; EC 1.5.1.3): M301_RS05675 (WP_013147808.1, 160 aa)
Not found in this genome: FolE (COG0302)

Pathway or system: Folate biosynthesis.
